External stimuli response > light > UV-B light > regulatory protein (RUP)
Cardamine hirsuta, MapMan bin assignment (PLAZA 5.0)

Identifier: 26.1.3.3
Parent bin: External stimuli response > light > UV-B light

Genes assigned to this bin (2):
- CARHR189800
- CARHR265220
